One subsystem of 2584944.3 (emmamglass/ProbioticsAndWomensHealth), a genome-scale metabolic model of Sutterella faecalis: 19 reactions and 19 genes.
The model file names no subsystems; reactions are grouped by the subsystem or pathway that their identifiers have in BiGG, VMH, KEGG or MetaCyc, so a group may be only a fragment of its pathway.
The model names genes by KEGG entries, such as sutk:FG381_10555. These are probably homologs, not this organism's own genes.

- ps_BS + H+ ⇌ CO2 + Phosphatidylethanolamine in the cytosol. Phsophatidyl-L-serine carboxy-lyase (EC 4.1.1.65), encoded by sutk:FG381_10555 or lbj:LBJ_1632 or lbl:LBL_1850 or lst:LSS_02669.
- Phosphatidylethanolamine + H2O ⇌ 1,2-diacyl-sn-glycerol 3-phosphate + H+ + Aminoethanol in the cytosol. Phosphatidylethanolamine phosphatidohydrolase (EC 3.1.4.4), encoded by sutk:FG381_01530 or magx:XM1_2969.
- Lecithin + H2O ⇌ Choline + H+ + 1,2-diacyl-sn-glycerol 3-phosphate in the cytosol. Phosphatidylcholine phosphatidohydrolase (EC 3.1.4.4), encoded by sutk:FG381_01530 or magx:XM1_2969.
- CTP + 1,2-diacyl-sn-glycerol 3-phosphate ⇌ PPi + CDP-diacylglycerol in the cytosol. CTP:phosphatidate cytidyltransferase (EC 2.7.7.41), encoded by ppud:DW66_4891 or sutk:FG381_06780 or sutk:FG381_11150.
- CDP-diacylglycerol + Phosphatidylglycerol ⇌ Cardiolipin + CMP + H+ in the cytosol. Cdp-Diacylglycerol:Phosphatidylglycerol 3-Phosphatidyltransferase (EC 2.7.8.-), encoded by sutk:FG381_03855.
- 2 Phosphatidylglycerol ⇌ Glycerol + Cardiolipin in the cytosol. cardiolipin synthase (EC 2.7.8.-), encoded by xph:XppCFBP6546_13635 or sutk:FG381_08310.
- S-Adenosyl-L-methionine + Phosphatidylethanolamine ⇌ Phosphatidyl-N-methylethanolamine + S-Adenosyl-homocysteine + H+ in the cytosol. S-Adenosyl-L-methionine:phosphatidylethanolamine N-methyltransferase (EC 2.1.1.17), encoded by sros:BBH56_03380.
- Phosphatidyl-N-dimethylethanolamine + S-Adenosyl-L-methionine ⇌ S-Adenosyl-homocysteine + H+ + Lecithin in the cytosol. S-Adenosyl-L-Methionine:Phosphatidyl-N-Dimethylethanolamine N-Methyltransferase (EC 2.1.1.71), encoded by sros:BBH56_03380.
- S-Adenosyl-L-methionine + Phosphatidyl-N-methylethanolamine ⇌ S-Adenosyl-homocysteine + H+ + Phosphatidyl-N-dimethylethanolamine in the cytosol. Phosphatidyl-N-Methylethanolamine N-Methyltransferase (EC 2.1.1.71), encoded by sros:BBH56_03380.
- Phosphatidylglycerophosphate + H2O ⇌ Phosphate + Phosphatidylglycerol in the cytosol. Phosphatidylglycerophosphate phosphohydrolase (EC 3.1.3.27), encoded by sutk:FG381_08945.
- L-1-Lysophosphatidylethanolamine + H2O ⇌ Glycerophosphoethanolamine + Carboxylic acid + H+ in the cytosol. L-2-Lysophosphatidylethanolamine aldehydohydrolase (EC 3.1.1.5), encoded by aym:YM304_37040.
- L-2-Lysophosphatidylethanolamine + H2O ⇌ Carboxylic acid + H+ + Glycerophosphoethanolamine in the cytosol. 1-Acyl-sn-glycero-3-phosphoethanolamine aldehydohydrolase (EC 3.1.1.5), encoded by aym:YM304_37040.
- 2-Lysolecithin + H2O ⇌ Carboxylic acid + H+ + Glycerophosphocholine in the cytosol. 2-Lysophosphatidylcholine Acylhydrolase (EC 3.1.1.5), encoded by aym:YM304_37040.
- 3-Lysolecithin + H2O ⇌ Glycerophosphocholine + H+ + Fatty acid in the cytosol. 2-Acyl-sn-glycero-3-phosphocholine acylhydrolase (EC 3.1.1.5), encoded by aym:YM304_37040.
- H2O + Glycerophosphocholine → H+ + Glycerol-3-phosphate + Choline in the cytosol. Sn-Glycero-3-Phosphocholine Glycerophosphohydrolase (EC 3.1.4.2, 3.1.4.46), encoded by sutk:FG381_04825.
- CTP + Glycerol-3-phosphate ⇌ PPi + CDPglycerol in the cytosol. CTP:sn-glycerol-3-phosphate cytidylyltransferase (EC 2.7.7.39), encoded by sutk:FG381_09705.
- CDPglycerol + H2O → Glycerol-3-phosphate + CMP + 2 H+ in the cytosol. CDPglycerol phosphoglycerohydrolase (EC 3.6.1.16), encoded by alus:STSP2_00146.
- FAD + Glycerol-3-phosphate ⇌ Glycerone-phosphate + FADH2 in the cytosol. RXN-6841 (EC 1.1.5.3, 1.1.99.5), encoded by sutk:FG381_08855.
- H2O + Glycerophosphoethanolamine → H+ + Glycerol-3-phosphate + Aminoethanol in the cytosol. Glycerophosphodiester phosphodiesterase (Glycerophosphoethanolamine) (EC 3.1.4.2, 3.1.4.46), encoded by sutk:FG381_04825.

Subsystem: Glycerophospholipid metabolism